Glycine biosynthesis in Marilutibacter aestuarii

Class: Amino-acid biosynthesis. Proteins placed by automatic annotation (unreviewed entries).

Sub-pathway: glycine from L-serine
Step 1 of 1: glycine hydroxymethyltransferase (EC 2.1.2.1). Genes: glyA (FKV25_14685, A0A507ZQX5)
  (6R)-5,10-methylene-5,6,7,8-tetrahydrofolate + glycine + H2O = (6S)-5,6,7,8-tetrahydrofolate + L-serine [RHEA:15481]
